Organism: Oryza sativa Kitaake
Source: MapMan bin assignment (PLAZA 5.0)

NADPH-oxidase (9):
OsKitaake01g315400, OsKitaake01g142100, OsKitaake09g113400, OsKitaake01g390900, OsKitaake05g234800, OsKitaake12g166200, OsKitaake05g190800, OsKitaake11g154800, OsKitaake08g174600

Xanthine dehydrogenase (1):
OsKitaake03g223600

MapMan bin: Redox homeostasis > controlled reactive oxygen generation
Identifier: 10.1
Parent bin: Redox homeostasis
Child terms with annotated genes: Redox homeostasis > controlled reactive oxygen generation > NADPH-oxidase (Rboh) (9); Redox homeostasis > controlled reactive oxygen generation > xanthine dehydrogenase (1)
